Alpha-ribazole biosynthesis in Pelosinus propionicus DSM 13327

Class: Nucleoside biosynthesis. Proteins placed by automatic annotation (unreviewed entries).

Sub-pathway: alpha-ribazole from 5,6-dimethylbenzimidazole
Step 1 of 2: nicotinate-nucleotide--dimethylbenzimidazole phosphoribosyltransferase (EC 2.4.2.21). Genes: SAMN04490355_1002153 (A0A1I4H5A9), SAMN04490355_104521 (A0A1I4NEV1), SAMN04490355_104522 (A0A1I4NF57)
  5,6-dimethylbenzimidazole + nicotinate beta-D-ribonucleotide = alpha-ribazole 5'-phosphate + nicotinate + H(+) [RHEA:11196]
